Tetrahydrofolate interconversion in Cryomyces minteri

Class: One-carbon metabolism. Proteins placed by automatic annotation (unreviewed entries).

Member: glycine hydroxymethyltransferase (EC 2.1.2.1). Genes: B0A49_09181 (A0A4U0WQV1), B0A49_05840 (A0A4U0XBA3), B0A49_11065 (A0A4V5NBA8)
  (6R)-5,10-methylene-5,6,7,8-tetrahydrofolate + glycine + H2O = (6S)-5,6,7,8-tetrahydrofolate + L-serine [RHEA:15481]
Member: formate--tetrahydrofolate ligase (EC 6.3.4.3). Genes: B0A49_11717 (A0A4V5NB95)
  (6S)-5,6,7,8-tetrahydrofolate + formate + ATP = (6R)-10-formyltetrahydrofolate + ADP + phosphate [RHEA:20221]
Other members. Genes: B0A49_04494 (A0A4U0WW68), B0A49_00521 (A0A4U0Y242), B0A49_02487 (A0A4V5NHP5)
